Malonyl-CoA biosynthesis in Brevirhabdus pacifica

Class: Lipid metabolism. Proteins placed by automatic annotation (unreviewed entries).

Sub-pathway: malonyl-CoA from acetyl-CoA
Step 1 of 1: biotin carboxylase (EC 6.3.4.14). Genes: BV394_03195 (A0A1U7DFT5)
  N(6)-biotinyl-L-lysyl-[protein] + hydrogencarbonate + ATP = N(6)-carboxybiotinyl-L-lysyl-[protein] + ADP + phosphate + H(+) [RHEA:13501]
Step 1 of 1: acetyl-CoA carboxytransferase (EC 2.1.3.15). Genes: accA (BV394_07370, A0A1U7DHT2)
  N(6)-carboxybiotinyl-L-lysyl-[protein] + acetyl-CoA = N(6)-biotinyl-L-lysyl-[protein] + malonyl-CoA [RHEA:54728]
